Nucleotides and nucleic acids in Leisingera methylohalidivorans DSM 14336 DSM 14336 MB2
Subsystem of EMBL GEMs Leisingera methylohalidivorans DSM 14336 DSM 14336 MB2, a genome-scale metabolic model of Leisingera methylohalidivorans DSM 14336 DSM 14336 MB2. It holds 6 reactions and 5 genes.
The model file names no subsystems; reactions are grouped by the subsystem or pathway that their identifiers have in BiGG, VMH, KEGG or MetaCyc, so a group may be only a fragment of its pathway.

reaction | equation | compartment | EC | gene rule | PMID
3  nucleotidase  3  AMP | H2O + 3'-AMP → Adenosine + Phosphate | cytosol | 3.1.3.6 | WP_024088833.1 | -
3  nucleotidase  3  UMP | H2O + 3'-UMP → Phosphate + Uridine | cytosol | 3.1.3.6 | WP_024088833.1 | -
3  nucleotidase  3  cMP | H2O + 3'-cmp → Cytidine + Phosphate | cytosol | 3.1.3.6 | WP_024088833.1 | -
3  nucleotidase  guanosine 3  phosphate | H2O + 3'-GMP → Guanosine + Phosphate | cytosol | 3.1.3.6 | WP_024088833.1 | -
Phosphoribosylformylglycinamidine synthase | ATP + N2-Formyl-N1-(5-phospho-D-ribosyl)glycinamide + L-Glutamine + H2O → ADP + 2-(Formamido)-N1-(5-phospho-D-ribosyl)acetamidine + L-Glutamate + 2 H+ + Phosphate | cytosol | 6.3.5.3 | WP_024090059.1 and WP_024090348.1 and WP_024090349.1 | -
Uricase | 2 H2O + O2 + Urate → Allantoin + CO2 + Hydrogen peroxide | cytosol | 1.7.3.3 | WP_024092546.1 | -

Genes: WP_024088833.1, WP_024090059.1, WP_024090348.1, WP_024090349.1, WP_024092546.1